Pathway: Oxidative phosphorylation - Rhodopirellula sp. P2
KEGG pathway rhoi00190
Organism: Rhodopirellula sp. P2 (Prokaryotes > Bacteria > Planctomycetota > Rhodopirellula)
The steps and any description are KEGG's general ones. This genome's genes are matched to them by orthology.
Only part of this genome's gene assignments is listed here.
Class: Metabolism > Energy metabolism

[Reactions]
Succinate + Quinone => Fumarate + Hydroquinone. Quinone + Succinate <=> Hydroquinone + Fumarate (R02164, EC 1.3.5.1). Catalysed by succinate dehydrogenase flavoprotein subunit: sdhA (PSR62_02470); succinate dehydrogenase iron-sulfur subunit: sdhB (PSR62_02475).
Ubiquinone + NADH + H+ => Ubiquinol + NAD+. Ubiquinone + NADH + H+ + 4 H+ <=> Ubiquinol + NAD+ + 4 H+ (R11945, EC 7.1.1.2). Catalysed by NADH-quinone oxidoreductase subunit M: PSR62_03055.

[Other genes on the map]
PSR62_03965: cytochrome ubiquinol oxidase subunit I [K00425; EC 7.1.1.7]
cydB (PSR62_03960): (GenBank) cytochrome d ubiquinol oxidase subunit II [K00426; EC 7.1.1.7]
ppk1 (PSR62_04705): (GenBank) polyphosphate kinase 1 [K00937; EC 2.7.4.1]
PSR62_14820: F0F1 ATP synthase subunit B [K02109]
atpA (PSR62_03275): (GenBank) F0F1 ATP synthase subunit alpha [K02111; EC 7.1.2.2, 7.2.2.1]
PSR62_14825: alternate F1F0 ATPase, F1 subunit alpha [K02111; EC 7.1.2.2, 7.2.2.1]
atpD (PSR62_03265): (GenBank) F0F1 ATP synthase subunit beta [K02112; EC 7.1.2.2, 7.2.2.1]
atpD (PSR62_14790): (GenBank) F0F1 ATP synthase subunit beta [K02112; EC 7.1.2.2, 7.2.2.1]
atpH (PSR62_03280): F-type H+-transporting ATPase subunit delta [K02113]
PSR62_03260: F0F1 ATP synthase subunit epsilon [K02114]
PSR62_14795: F0F1 ATP synthase subunit epsilon [K02114]
PSR62_14830: F0F1 ATP synthase subunit gamma [K02115]
cyoE (PSR62_25335): (GenBank) heme o synthase [K02257; EC 2.5.1.141]
PSR62_25330: COX15/CtaA family protein [K02259; EC 1.17.99.9]
PSR62_23725: cbb3-type cytochrome c oxidase subunit I [K02274; EC 7.1.1.9]
PSR62_23730: cytochrome c oxidase subunit II [K02275; EC 7.1.1.9]
PSR62_14305: cytochrome c oxidase subunit 3 [K02276; EC 7.1.1.9]
PSR62_23720: cytochrome c oxidase subunit 3 [K02276; EC 7.1.1.9]
PSR62_23715: cytochrome C oxidase subunit IV family protein [K02277; EC 7.1.1.9]
PSR62_24525: NAD(P)/FAD-dependent oxidoreductase [K03885; EC 1.6.5.9]
ccoN (PSR62_11040): (GenBank) cytochrome-c oxidase, cbb3-type subunit I [K15862; EC 7.1.1.9]
PSR62_09465: putative manganese-dependent inorganic diphosphatase [K15986; EC 3.6.1.1]

[Modules complete in this genome]
Cytochrome c oxidase, prokaryotes (M00155)
F-type ATPase, prokaryotes and chloroplasts (M00157)
